Gut microbiome atlas model msp_0181: D-Glutamine and D-glutamate metabolism
Organism: unclassified Marvinbryantia (metagenomic species pangenome msp_0181)
3 reactions.
The model file names no subsystems; reactions are grouped by the subsystem or pathway that their identifiers have in BiGG, VMH, KEGG or MetaCyc, so a group may be only a fragment of its pathway.

reaction | equation | compartment | EC | gene rule | PMID
rxn00193: L-Glutamate racemase | L-Glutamate <=> D-Glutamate | cytosol | 5.1.1.3 | - | -
rxn02008: UDP-N-acetylmuramoyl-L-alanine:D-glutamate ligase(ADP-forming) | ATP + D-Glutamate + UDP-N-acetylmuramoyl-L-alanine => ADP + Phosphate + H+ + UDP-N-acetylmuramoyl-L-alanyl-D-glutamate | cytosol | 6.3.2.9 | - | -
rxn02286: UDP-N-acetylmuramate:L-alanine ligase (ADP-forming) | ATP + L-Alanine + UDP-MurNAc => ADP + Phosphate + H+ + UDP-N-acetylmuramoyl-L-alanine | cytosol | 6.3.2.8 | - | -